EMBL GEMs Bavariicoccus seileri DSM 19936: Pyruvate metabolism
Organism: Bavariicoccus seileri DSM 19936
7 reactions and 8 genes.
The model file names no subsystems; reactions are grouped by the subsystem or pathway that their identifiers have in BiGG, VMH, KEGG or MetaCyc, so a group may be only a fragment of its pathway.

1. Acetaldehyde dehydrogenase (acetylating), EC 1.2.1.10
   Acetaldehyde + CoA + NAD+ <-> Acetyl-CoA + H+ + NADH  (cytosol)
   Genes: WP_022795651.1

2. Phosphotransacetylase, EC 2.3.1.8
   Acetyl-CoA + Phosphate <-> Acetyl phosphate + CoA  (cytosol)
   Genes: WP_022795681.1

3. Acetate kinase, EC 2.7.2.15
   Acetate + ATP <-> Acetyl phosphate + ADP  (cytosol)
   Genes: WP_022795399.1

4. Aldose reductase (acetol)
   Acetol + H+ + NADPH -> (S)-Propane-1,2-diol + NADP+  (cytosol)

5. D-lactate dehydrogenase, EC 1.1.1.28
   D-Lactate + NAD+ <-> H+ + NADH + Pyruvate  (cytosol)
   Genes: WP_022797234.1 or WP_022797285.1 or WP_033420778.1

6. Pyruvate formate lyase, EC 2.3.1.54
   CoA + Pyruvate -> Acetyl-CoA + Formate  (cytosol)
   Genes: WP_022796274.1

7. Pyruvate Oxidase (2)
   H+ + H2O + 1.5 O2 + Phosphate + Pyruvate -> Acetyl phosphate + CO2 + 2 Hydrogen peroxide  (cytosol)
   Genes: WP_022796534.1